Cysteine Metabolism in Gemmobacter megaterium DSM 26375
Subsystem of EMBL GEMs Gemmobacter megaterium DSM 26375, a genome-scale metabolic model of Gemmobacter megaterium DSM 26375. It holds 11 reactions and 19 genes.
The model file names no subsystems; reactions are grouped by the subsystem or pathway that their identifiers have in BiGG, VMH, KEGG or MetaCyc, so a group may be only a fragment of its pathway.

- Cys-Gly + H2O -> L-Cysteine + Glycine in the cytosol. Alanyl aminopeptidase (cys-gly) (EC 3.4.13.18), encoded by WP_076527910.1 or WP_076529657.1 or WP_076531604.1.
- O-Acetyl-L-serine + Reduced thioredoxin + Thiosulfate <-> Acetate + L-Cysteine + H+ + Sulfite + Oxidized thioredoxin in the cytosol. Cysteine synthase  Thiosulfate (EC 2.5.1.47, 2.5.1.49, 4.2.99.8), no gene assigned.
- L-Cysteine + H2O -> Hydrogen sulfide + Ammonium + Pyruvate in the cytosol. Cysteine Desulfhydrase (EC 4.4.1.8), encoded by WP_076527532.1.
- O-Acetyl-L-serine + Hydrogen sulfide -> Acetate + L-Cysteine + H+ in the cytosol. Cysteine synthase (EC 2.5.1.65), encoded by WP_076527743.1 or WP_076529347.1 or WP_076531216.1.
- ATP + GTP + H2O + Sulfate -> Adenosine 5'-phosphosulfate + GDP + Phosphate + Diphosphate in the cytosol. Sulfate adenyltransferase (EC 2.7.7.4), encoded by WP_076534764.1.
- Adenosine 5'-phosphosulfate + ATP -> ADP + H+ + 3'-Phosphoadenylyl sulfate in the cytosol. Adenylyl-sulfate kinase (EC 2.7.1.25), encoded by WP_076532498.1.
- 3'-Phosphoadenylyl sulfate + Reduced thioredoxin -> 2 H+ + Adenosine 3',5'-bisphosphate + Sulfite + Oxidized thioredoxin in the cytosol. Phosphoadenylyl-sulfate reductase (thioredoxin) (EC 1.8.4.8), encoded by WP_076529084.1 or WP_076529727.1 or WP_076529863.1.
- H2O + Adenosine 3',5'-bisphosphate -> AMP + Phosphate in the cytosol. 3',5'-bisphosphate nucleotidase (EC 3.1.3.7), encoded by WP_076531583.1 or WP_076533167.1 or WP_083701304.1.
- Glutaredoxin (reduced) + 3'-Phosphoadenylyl sulfate -> Glutaredoxin (oxidized) + 2 H+ + Adenosine 3',5'-bisphosphate + Sulfite in the cytosol. Phosphoadenylyl-sulfate reductase (glutaredoxin) (EC 1.8.4.8), encoded by WP_076532281.1.
- Acetyl-CoA + L-Serine <-> O-Acetyl-L-serine + CoA in the cytosol. Serine O-acetyltransferase (EC 2.3.1.30), encoded by WP_076528438.1 or WP_076529317.1.
- O-Acetyl-L-serine + Thiosulfate -> Acetate + S-Sulfo-L-cysteine in the cytosol. O-acetyl-L-serine sulfhydrylase (EC 2.5.1.47), encoded by WP_076529436.1.

Genes: WP_076532498.1, WP_076527910.1, WP_076529657.1, WP_076531604.1, WP_076531583.1, WP_076533167.1, WP_083701304.1, WP_076527532.1, WP_076527743.1, WP_076529347.1, WP_076531216.1, WP_076529084.1, WP_076529727.1, WP_076529863.1, WP_076532281.1, WP_076534764.1, WP_076528438.1, WP_076529317.1, WP_076529436.1